# Cyanoamino acid metabolism - Bifidobacterium catenulatum subsp. kashiwanohense JCM 15439 = DSM 21854
KEGG pathway bks00460
Organism: Bifidobacterium catenulatum subsp. kashiwanohense JCM 15439 = DSM 21854 (Prokaryotes > Bacteria > Actinomycetota > Bifidobacterium)
Derived from the reference map by orthology, which does not show that the pathway is active here.
Class: Metabolism > Metabolism of other amino acids

Reactions:
  L-Asparagine => L-Aspartate. L-Asparagine + H2O <=> L-Aspartate + Ammonia (R00485, EC 3.5.1.1). Catalysed by L-asparaginase: BBKW_0058; L-asparaginase / beta-aspartyl-peptidase: BBKW_1482.
  Dhurrin => (S)-4-Hydroxymandelonitrile. Dhurrin + H2O <=> (S)-4-Hydroxymandelonitrile + beta-D-Glucose (R10035, EC 3.2.1.21). Catalysed by beta-glucosidase: BBKW_1493, BBKW_1496, BBKW_1823; beta-glucosidase: BBKW_1803, BBKW_0086.
  Glycine <=> L-Serine. 5,10-Methylenetetrahydrofolate + Glycine + H2O <=> Tetrahydrofolate + L-Serine (R00945, EC 2.1.2.1). Catalysed by glycine hydroxymethyltransferase: BBKW_1130.
  Prunasin => Mandelonitrile. Prunasin + H2O <=> Mandelonitrile + D-Glucose (R02558, EC 3.2.1.21). Catalysed by beta-glucosidase: BBKW_1493, BBKW_1496, BBKW_1823; beta-glucosidase: BBKW_1803, BBKW_0086.
  Amygdalin => Prunasin. Prunasin + D-Glucose <=> Amygdalin + H2O (R02985, EC 3.2.1.21). Catalysed by beta-glucosidase: BBKW_1493, BBKW_1496, BBKW_1823; beta-glucosidase: BBKW_1803, BBKW_0086.
  Lotaustralin => (2R)-2-Hydroxy-2-methylbutanenitrile. Lotaustralin + H2O <=> (2R)-2-Hydroxy-2-methylbutanenitrile + beta-D-Glucose (R10039, EC 3.2.1.21). Catalysed by beta-glucosidase: BBKW_1493, BBKW_1496, BBKW_1823; beta-glucosidase: BBKW_1803, BBKW_0086.
  Linamarin => Acetone cyanohydrin. Linamarin + H2O <=> Acetone cyanohydrin + beta-D-Glucose (R10040, EC 3.2.1.21). Catalysed by beta-glucosidase: BBKW_1493, BBKW_1496, BBKW_1823; beta-glucosidase: BBKW_1803, BBKW_0086.

Compounds on the reference map, across all species:
Ammonia; Glycine; L-Aspartate; L-Serine; L-Phenylalanine; L-Tyrosine; L-Cysteine; L-Asparagine; L-Valine; Glutamate; L-Isoleucine; Formamide; Mandelonitrile; Prunasin; Hydrogen cyanide; Alanine; Linamarin; 3-Cyano-L-alanine; Acetone cyanohydrin; N-Hydroxy-L-tyrosine; (E)-2-Methylpropanal oxime; (S)-4-Hydroxymandelonitrile; (E)-4-Hydroxyphenylacetaldoxime; Dhurrin; 3-Aminopropiononitrile; gamma-Glutamyl-beta-cyanoalanine; alpha-Aminopropiononitrile; gamma-Amino-gamma-cyanobutanoate; gamma-Glutamyl-beta-aminopropiononitrile; Amygdalin; Lotaustralin; N,N-Dihydroxy-L-tyrosine; Phenylacetonitrile; (Z)-Phenylacetaldehyde oxime; (2R)-2-Hydroxy-2-methylbutanenitrile; (E)-2-Methylbutanal oxime; N-Hydroxy-L-phenylalanine; (E)-Phenylacetaldoxime; N,N-Dihydroxy-L-phenylalanine; N-Hydroxy-L-isoleucine; N,N-Dihydroxy-L-isoleucine; (Z)-2-Methylbutanal oxime; N-Hydroxy-L-valine; N,N-Dihydroxy-L-valine; (Z)-2-Methylpropanal oxime

Related pathways:
  Alanine, aspartate and glutamate metabolism; Glycine, serine and threonine metabolism; Cysteine and methionine metabolism; Valine, leucine and isoleucine biosynthesis; Tyrosine metabolism; Phenylalanine metabolism; Selenocompound metabolism; D-Amino acid metabolism; Glutathione metabolism; Nitrogen metabolism
